Viral life cycle - HIV-1 - Pseudomonas triclosanedens
KEGG pathway ptrl03250
Organism: Pseudomonas triclosanedens (Prokaryotes > Bacteria > other Gammaproteobacteria > Pseudomonas)
The steps and any description are KEGG's general ones. This genome's genes are matched to them by orthology.
Only part of this genome's gene assignments is listed here.
Class: Genetic Information Processing > Information processing in viruses

[Genes]
* OU419_20265: peptidylprolyl isomerase [K03767; EC 5.2.1.8]
